L-tryptophan degradation via kynurenine pathway in Paracoccidioides lutzii

Class: Amino-acid degradation. Proteins placed by automatic annotation (unreviewed entries).

Sub-pathway: L-kynurenine from L-tryptophan
Step 2 of 2: arylformamidase (EC 3.5.1.9). Genes: PAAG_02836 (C1GWE1)
  N-formyl-L-kynurenine + H2O = L-kynurenine + formate + H(+) [RHEA:13009]
